Tryptophan metabolism - Porphyromonas crevioricanis
KEGG pathway pcre00380
Organism: Porphyromonas crevioricanis (Prokaryotes > Bacteria > Bacteroidota > Porphyromonas)
Genes are placed on KEGG's reference pathway by orthology. The organism may not use every step.
Class: Metabolism > Amino acid metabolism

Reactions:
* L-Tryptophan => Indole. L-Tryptophan + H2O <=> Indole + Pyruvate + Ammonia (R00673, EC 4.1.99.1). Catalysed by tryptophanase: tpl_2 (NCTC12858_01229).
* 2-Oxoadipate => Glutaryl-CoA. 2-Oxoadipate + CoA + NAD+ <=> Glutaryl-CoA + CO2 + NADH + H+ (R01933, EC 1.2.1.-). Catalysed by dihydrolipoyl dehydrogenase: NCTC12858_01596.
